brassinosteroids inactivation

Organism: Dioscorea rotundata
Source: DrotundataCyc enzyme list, placed on PMN pathways by enzyme name (computationally predicted pathway/genome database)

Reactions in order:
1. castasterone + 3'-phosphoadenylyl-sulfate => a castasterone-sulfate + adenosine 3',5'-bisphosphate (EC 2.8.2; RXN-10876)
   no enzyme is linked to this step in the database
2. brassinolide + 3'-phosphoadenylyl-sulfate => a brassinolide sulfate + adenosine 3',5'-bisphosphate (EC 2.8.2; RXN-10875)
   no enzyme is linked to this step in the database
3. brassinolide + UDP-α-D-glucose => brassinolide-23-O-glucoside + UDP + H+ (EC 2.4.1; RXNQT-4397)
   no enzyme is linked to this step in the database
4. castasterone + UDP-α-D-glucose => castasterone-23-O-glucoside + UDP + H+ (EC 2.4.1; RXNQT-4398)
   no enzyme is linked to this step in the database
5. brassinolide + dioxygen + a reduced two electron carrier => 26-hydroxybrassinolide + H2O + an oxidized electron carrier (RXN-11541)
   enzyme: brassinolide C-26 hydroxylase, encoded by DRNTG_32231, DRNTG_32232, DRNTG_32233, DRNTG_10788, DRNTG_10789, DRNTG_23301, DRNTG_11267, DRNTG_11451, DRNTG_34889, DRNTG_17011, DRNTG_18066, DRNTG_18068
6. castasterone + dioxygen + a reduced two electron carrier => 26-hydroxycastasterone + H2O + an oxidized electron carrier (EC 1.14.14; RXN-11540)
   enzyme: castasterone C-26 hydroxylase, encoded by DRNTG_32231, DRNTG_32232, DRNTG_32233, DRNTG_10788, DRNTG_10789, DRNTG_23301, DRNTG_11267, DRNTG_11451, DRNTG_34889, DRNTG_17011, DRNTG_18066, DRNTG_18068

Genes (12): DRNTG_32231, DRNTG_32232, DRNTG_32233, DRNTG_10788, DRNTG_10789, DRNTG_23301, DRNTG_11267, DRNTG_11451, DRNTG_34889, DRNTG_17011, DRNTG_18066, DRNTG_18068

Identifier: PWY-6546
Pathway class: Metabolite Inactivation; Metabolic Clusters; Plant Hormone Degradation
Linked pathways: brassinolide -> brassinosteroid biosynthesis II -> brassinosteroid biosynthesis I; castasterone -> brassinosteroid biosynthesis II -> brassinosteroid biosynthesis I
Evidence in the reference record: experimental
References: PMID 14605216, 16214889

Summary (from the reference record of this pathway):
Brassinosteroids (BR) are growth-promoting plant hormones. Brassinolide is the most active BR, whereas 26-hydroxybrassinolide is an inactive hormone [PMID 14605216]. Two CYP450s have been identified in Arabidopsis to inactivate BR, however via different biochemical mechanisms. CYP734A1 (previously called CYP72B1) was shown, biochemically and genetically, to be a C-26 hydroxylase that inactivates BR by converting brassinolide and castasteron to 26-hydroxybrassinolide and 26-hydroxycastasterone, respectively [PMID 14605216]. CYP72C1 is a homolog of CYP734A1. Although metabolite analysis of CYP72C1 over-expression mutant indicated that brassinolide, castasterone, 6-deoxocastasterone, 3-dehydro-6-deoxoteasterone, 6-deoxotyphasterol and typhasterol are all potential substrates of CYP72C1, no corresponding C-26 hydroxylation products was found [PMID 15773851]. The mode of action for CYP72C1 is unclear. In addition to 26-hydroxylation, BR may be inactivated by 23-O-glucosulation. Over-expression of the Arabidopsis UDP-glucosyltransferase UGT73C5 in Arabidopsis plants led to BR-deficient phenotypes. Feeding the UGT73C5-overexpressing plants with castasterone (CS) and brassinolide (BL) caused a two orders of magnitude increase of 23-O-glucosides of CS and BL. The results suggested a role of glucosylation by UGT73C5 in BR homeostasis [PMID 16214889]. A brassinosteroid sulfotransferase activity was also found in Arabidopsis which indicating another possible route of BR-inactivation [PMID 17039368].
